Histidine metabolism in Leptothrix cholodnii SP 6
Subsystem of EMBL GEMs Leptothrix cholodnii SP 6, a genome-scale metabolic model of Leptothrix cholodnii SP 6. It holds 11 reactions and 13 genes.
The model file names no subsystems; reactions are grouped by the subsystem or pathway that their identifiers have in BiGG, VMH, KEGG or MetaCyc, so a group may be only a fragment of its pathway.

1. N-Formyl-L-glutamate amidohydrolase (NFORGLUAH), EC 3.5.1.68
   H2O + N-Formyl-L-glutamate → Formate + L-Glutamate + 2 H+  (cytosol)
   Genes: WP_012345196.1

2. Histidinol-phosphate transaminase (HSTPT), EC 2.6.1.9
   L-Glutamate + 3-(Imidazol-4-yl)-2-oxopropyl phosphate → 2-Oxoglutarate + L-Histidinol phosphate  (cytosol)

3. Histidinol-phosphatase (HISTP), EC 3.1.3.15
   H2O + L-Histidinol phosphate → L-Histidinol + Phosphate  (cytosol)
   Genes: WP_012349308.1 or WP_043704679.1

4. Histidinol dehydrogenase (HISTD), EC 1.1.1.23
   H2O + L-Histidinol + 2 NAD+ → 3 H+ + L-Histidine + 2 NADH  (cytosol)
   Genes: WP_012346615.1

5. Phosphoribosylpyrophosphate synthetase (PRPPS), EC 2.7.6.1
   ATP + Alpha-D-Ribose 5-phosphate ⇌ AMP + H+ + 5-Phospho-alpha-D-ribose 1-diphosphate  (cytosol)
   Genes: WP_012347517.1 or WP_012348499.1

6. ATP phosphoribosyltransferase (ATPPRT), EC 2.4.2.17
   ATP + 5-Phospho-alpha-D-ribose 1-diphosphate → Diphosphate + 1-(5-Phosphoribosyl)-ATP  (cytosol)
   Genes: WP_012346614.1

7. Phosphoribosyl-ATP pyrophosphatase (PRATPP), EC 3.6.1.31
   H2O + 1-(5-Phosphoribosyl)-ATP → H+ + Diphosphate + 1-(5-Phosphoribosyl)-AMP  (cytosol)
   Genes: WP_012346638.1

8. Phosphoribosyl-AMP cyclohydrolase (PRAMPC), EC 3.5.4.19
   H2O + 1-(5-Phosphoribosyl)-AMP → 1-(5-Phosphoribosyl)-5-[(5-phosphoribosylamino)methylideneamino]imidazole-4-carboxamide  (cytosol)
   Genes: WP_012346639.1

9. 1-(5-phosphoribosyl)-5-[(5-phosphoribosylamino)methylideneamino)imidazole-4-carboxamide isomerase (PRMICI), EC 5.3.1.16
   1-(5-Phosphoribosyl)-5-[(5-phosphoribosylamino)methylideneamino]imidazole-4-carboxamide ⇌ 5-[(5-phospho-1-deoxyribulos-1-ylamino)methylideneamino]-1-(5-phosphoribosyl)imidazole-4-carboxamide  (cytosol)
   Genes: WP_012346619.1

10. Imidazole-glycerol-3-phosphate synthase (IG3PS), EC 4.1.3.-
   L-Glutamine + 5-[(5-phospho-1-deoxyribulos-1-ylamino)methylideneamino]-1-(5-phosphoribosyl)imidazole-4-carboxamide → 5-Amino-1-(5-Phospho-D-ribosyl)imidazole-4-carboxamide + D-erythro-1-(Imidazol-4-yl)glycerol 3-phosphate + L-Glutamate + H+  (cytosol)
   Genes: WP_012346618.1 and WP_012346620.1

11. Imidazoleglycerol-phosphate dehydratase (IGPDH), EC 4.2.1.19
   D-erythro-1-(Imidazol-4-yl)glycerol 3-phosphate → H2O + 3-(Imidazol-4-yl)-2-oxopropyl phosphate  (cytosol)
   Genes: WP_012346617.1